C21-steroid hormone metabolism in Balaenoptera physalus

Class: Lipid metabolism. Proteins placed by automatic annotation (unreviewed entries).

Member: cholesterol monooxygenase (side-chain-cleaving) (EC 1.14.15.6). Genes: E2I00_004972 (A0A643C178)
  6 reduced [adrenodoxin] + cholesterol + 3 O2 + 6 H(+) = 4-methylpentanal + pregnenolone + 6 oxidized [adrenodoxin] + 4 H2O [RHEA:35739]
  (20R,22R)-20,22-dihydroxycholesterol + 2 reduced [adrenodoxin] + O2 + 2 H(+) = 4-methylpentanal + pregnenolone + 2 oxidized [adrenodoxin] + 2 H2O [RHEA:34343]
  2 reduced [adrenodoxin] + cholesterol + O2 + 2 H(+) = (22R)-hydroxycholesterol + 2 oxidized [adrenodoxin] + H2O [RHEA:34335]
